Organism: Profundibacter amoris. Proteins placed by automatic annotation (unreviewed entries).

Sub-pathway: glutaryl-CoA from L-lysine
Step 6 of 6: dihydrolipoyllysine-residue succinyltransferase (EC 2.3.1.61). Genes: BAR1_14445 (A0A347UJJ5)
  N(6)-[(R)-dihydrolipoyl]-L-lysyl-[protein] + succinyl-CoA = N(6)-[(R)-S(8)-succinyldihydrolipoyl]-L-lysyl-[protein] + CoA [RHEA:15213]

Pathway: L-lysine degradation via saccharopine pathway (amino-acid degradation) in Profundibacter amoris.
